Organism: Patiriisocius marinus. Proteins placed by automatic annotation (unreviewed entries).

Member: 6-carboxytetrahydropterin synthase (EC 4.1.2.50). Genes: ULMA_06860 (A0A5J4IY75), ygcM (ULMA_24000, A0A5J4J0D5)
  7,8-dihydroneopterin 3'-triphosphate + H2O = 6-carboxy-5,6,7,8-tetrahydropterin + triphosphate + acetaldehyde + 2 H(+) [RHEA:27966]
Member: 7-carboxy-7-deazaguanine synthase (EC 4.3.99.3). Genes: queE (ULMA_29150, A0A5J4J8E2)
  6-carboxy-5,6,7,8-tetrahydropterin + H(+) = 7-carboxy-7-carbaguanine + NH4(+) [RHEA:27974]

Pathway: 7-cyano-7-deazaguanine biosynthesis (purine metabolism) in Patiriisocius marinus.
